Target: Nr1h4
Organism: Rattus norvegicus (translated from human by orthology)
Identifier: A0A0G2K6D2

Regulation collected from pathway and interaction resources:
- Rxra activates Nr1h4 [Cui2007, HINT, HPRD, KEGG, Lit-BM-17, SignaLink3, Wang; PMID 19883617, 29934308, 30275017, 37287811, 7760852, 10744760, 23331499]
- Prkca activates Nr1h4 [PhosphoSite, SIGNOR, iPTMnet; PMID 18755856, 27571290]
- Prkcz (Protein kinase C zeta type) activates Nr1h4 [InnateDB, PhosphoSite, SIGNOR, iPTMnet; PMID 18668687]
- Src (Proto-oncogene tyrosine-protein kinase Src) acts on Nr1h4 [PhosphoSite; PMID 29968724]
- Signalling regulators without a cited paper, each acts on Nr1h4: Ep300 [iPTMnet]
- Signalling regulators without a cited paper, each activates Nr1h4: Mapk1, Sdc1 [Wang]; Nr1h2 [Cui2007, Wang]
- A6HQV2 represses transcription of Nr1h4 [TFactS; PMID 19095649]
- A6IPW7 represses transcription of Nr1h4 [ARACNe-GTEx, ExTRI, TRRUST, DoRothEA confidence A; PMID 21856289]
- A6JH20 induces transcription of Nr1h4 [TRRUST, DoRothEA confidence D; PMID 12525500]
- Ep300 represses transcription of Nr1h4 [TRRUST; PMID 18842595]
- Irf7 induces transcription of Nr1h4 [ExTRI, NTNU.Curated, TRRUST, DoRothEA confidence D; PMID 23372731]
- Yy1 represses transcription of Nr1h4 [Pavlidis2021; PMID 23348961]
- Binding partners, no direction known: A0A0G2QBZ5 [HINT, HuRI, IntAct, Wang; PMID 26871637, 33961781, 28514442, 32296183]; A0A8I6APA0 [BioGRID, DIP, HINT, HPRD, IntAct, Lit-BM-17; PMID 11136553, 18391212, 14684751, 18621523, 19328688, 19586769, 20338915, 21134747, 21256005, 21269824, 21890356, 29204945, 30275017, 32050066, 35704802]; Ppargc1a [HINT, HPRD; PMID 14729567, 29204945]; Rxrg [HPRD, HuRI, Wang; PMID 15604093]